# Xylene degradation - Streptomyces cavourensis
KEGG pathway scav00622
Organism: Streptomyces cavourensis (Prokaryotes > Bacteria > Actinomycetota > Streptomyces)
The steps and any description are KEGG's general ones. This genome's genes are matched to them by orthology.
Class: Metabolism > Xenobiotics biodegradation and metabolism

## Reactions
* 4-Methylbenzyl alcohol => p-Tolualdehyde. 4-Methylbenzyl alcohol + NAD+ <=> p-Tolualdehyde + NADH + H+ (R05282, EC 1.1.1.90). Catalysed by aryl-alcohol dehydrogenase: CVT27_32585.
* 2-Methylbenzyl alcohol => 2-Methylbenzaldehyde. 2-Methylbenzyl alcohol + NAD+ <=> 2-Methylbenzaldehyde + NADH + H+ (R05348, EC 1.1.1.90). Catalysed by aryl-alcohol dehydrogenase: CVT27_32585.
* 3-Methylbenzyl alcohol => 3-Methylbenzaldehyde. 3-Methylbenzyl alcohol + NAD+ <=> 3-Methylbenzaldehyde + NADH + H+ (R05347, EC 1.1.1.90). Catalysed by aryl-alcohol dehydrogenase: CVT27_32585.

## Compounds on the reference map, across all species
Pyruvate; Acetyl-CoA; Acetaldehyde; Propanoyl-CoA; Propanal; 2-Hydroxy-2,4-pentadienoate; Toluate; 2,3-Dihydroxytoluene; 4-Hydroxy-2-oxopentanoate; 2-Hydroxy-6-keto-2,4-heptadienoate; p-Cymene; p-Cumic alcohol; 4-Isopropylbenzaldehyde; p-Cumate; cis-2,3-Dihydroxy-2,3-dihydro-p-cumate; 2,3-Dihydroxy-p-cumate; 2-Hydroxy-3-carboxy-6-oxo-7-methylocta-2,4-dienoate; 2-Hydroxy-6-oxo-7-methylocta-2,4-dienoate; 1,6-Dihydroxy-5-methylcyclohexa-2,4-dienecarboxylate; cis-1,2-Dihydroxy-4-methylcyclohexa-3,5-diene-1-carboxylate; 4-Methylcatechol; 1,2-Dihydroxy-6-methylcyclohexa-3,5-dienecarboxylate; p-Xylene; 4-Methylbenzyl alcohol; p-Tolualdehyde; 2-Hydroxy-5-methyl-cis,cis-muconic semialdehyde; 4-Hydroxy-2-oxohexanoic acid; m-Xylene; 3-Methylbenzaldehyde; m-Methylbenzoate; o-Xylene; 2-Methylbenzyl alcohol; 2-Methylbenzaldehyde; o-Toluate; 3-Methylbenzyl alcohol; 2-Hydroxy-5-methyl-cis,cis-muconate; 2-Oxo-5-methyl-cis-muconate; 2-Hydroxy-cis-hex-2,4-dienoate

## Related pathways
* Glycolysis / Gluconeogenesis; Citrate cycle (TCA cycle); Propanoate metabolism
